Cell-extracellular matrix interactions

Organism: Caenorhabditis elegans
Source: Reactome R-CEL-446353

Inferred computationally, by protein orthology, from the curated human pathway; names of forms and residue numbers follow that pathway's proteins.

References, PMID: 15246679, 16314921

Parent pathway: Cell junction organization
Sub-pathways:
- Localization of the PINCH-ILK-PARVIN complex to focal adhesions
- Regulation of cytoskeletal remodeling and cell spreading by IPP complex components

Steps, following the curated links (steps without a link are placed after those that make their inputs):

Step 1: Formation of the PINCH-ILK-parvin complex
Equation: pat-4 + alpha/beta parvin + PINCH → PINCH-ILK-parvin complex
Compartment: cytosol
Where:
  alpha/beta parvin = any of pat-6
  PINCH = any of unc-97(2-325), Homologues of LIMS2
  Homologues of LIMS2 = any of unc-97(1-341), pin-2
  PINCH-ILK-parvin complex = complex of pat-4, PINCH, alpha/beta parvin
References, PMID: 11078733, 12432066, 12651156, 14551191, 10574708, 11331308
Next: Localization of the PINCH-ILK-PARVIN complex to focal adhesions

Step 2: Mig-2 recruits Migfilin to the cell-ECM adhesions
Equation: unc-112(1-680) + zyx-1 → MIG-2:MIGFILIN
Compartment: cytosol
Where:
  MIG-2:MIGFILIN = complex of unc-112(1-680), zyx-1
References, PMID: 12679033

Step 3: Migfilin interacts with VASP
Equation: unc-34 + zyx-1 → MIGFILIN:VASP
Compartment: cytosol
Where:
  MIGFILIN:VASP = complex of unc-34, zyx-1
References, PMID: 16531412

Step 4: MigFilin associates with Filamin and F-actin
Equation: F-actin + fln-1 + zyx-1 → Migfilin:Filamin A:F-actin
Compartment: cytosol
Where:
  Migfilin:Filamin A:F-actin = complex of F-actin, fln-1, zyx-1
References, PMID: 12679033

Genes (sub-pathways included) (13): atn-1, fln-1, pat-3, pat-4, pat-6, pin-2, pix-1, pxl-1, rsu-1, unc-112, unc-34, unc-97, zyx-1